L-arginine biosynthesis in Rhodanobacter lindaniclasticus

Class: Amino-acid biosynthesis. Proteins placed by automatic annotation (unreviewed entries).

Sub-pathway: N(2)-acetyl-L-ornithine from L-glutamate
Step 2 of 4: acetylglutamate kinase (EC 2.7.2.8). Genes: B1991_09100 (A0A4S3KFR4)
  N-acetyl-L-glutamate + ATP = N-acetyl-L-glutamyl 5-phosphate + ADP [RHEA:14629]
Step 3 of 4: N-acetyl-gamma-glutamyl-phosphate reductase (EC 1.2.1.38). Genes: argC (B1991_09105, A0A4S3KGM5)
  N-acetyl-L-glutamate 5-semialdehyde + phosphate + NADP(+) = N-acetyl-L-glutamyl 5-phosphate + NADPH + H(+) [RHEA:21588]
Step 4 of 4: acetylornithine transaminase (EC 2.6.1.11). Genes: argD (B1991_06050, A0A4S3KK88)
  N(2)-acetyl-L-ornithine + 2-oxoglutarate = N-acetyl-L-glutamate 5-semialdehyde + L-glutamate [RHEA:18049]

Sub-pathway: carbamoyl phosphate from bicarbonate
Step 1 of 1: carbamoyl-phosphate synthase (glutamine-hydrolyzing) (EC 6.3.5.5). Genes: carA (B1991_10445, A0A4V3USK3)
  hydrogencarbonate + L-glutamine + 2 ATP + H2O = carbamoyl phosphate + L-glutamate + 2 ADP + phosphate + 2 H(+) [RHEA:18633]
  L-glutamine + H2O = L-glutamate + NH4(+) [RHEA:15889]
Step 1 of 1: carbamoyl-phosphate synthase (glutamine-hydrolyzing) (EC 6.3.5.5); carbamoyl-phosphate synthase (ammonia) (EC 6.3.4.16). Genes: carB (B1991_10450, A0A4S3KET3)
  hydrogencarbonate + L-glutamine + 2 ATP + H2O = carbamoyl phosphate + L-glutamate + 2 ADP + phosphate + 2 H(+) [RHEA:18633]
  hydrogencarbonate + NH4(+) + 2 ATP = carbamoyl phosphate + 2 ADP + phosphate + 2 H(+) [RHEA:18029]

Sub-pathway: L-arginine from L-ornithine and carbamoyl phosphate
Step 3 of 3: argininosuccinate lyase (EC 4.3.2.1). Genes: B1991_09110 (A0A4S3KFY6)
  2-(N(omega)-L-arginino)succinate = fumarate + L-arginine [RHEA:24020]

Not placed at a step:
Member: N-acetylornithine carbamoyltransferase (EC 2.1.3.9). Genes: argF' (B1991_09075, A0A4S3KFN5)
  N(2)-acetyl-L-ornithine + carbamoyl phosphate = N(2)-acetyl-L-citrulline + phosphate + H(+) [RHEA:18609]
Member. Genes: argE' (B1991_09095, A0A4S3KFT4)
  N(2)-acetyl-L-citrulline + H2O = L-citrulline + acetate [RHEA:61092]
Other members. Genes: B1991_09090 (A0A4S3KFP8)
